Amino sugar and nucleotide sugar metabolism - Rhodovastum atsumiense
KEGG pathway rap00520
Organism: Rhodovastum atsumiense (Prokaryotes > Bacteria > Alphaproteobacteria > Rhodovastum)
Derived from the reference map by orthology, which does not show that the pathway is active here.
Class: Metabolism > Glycan biosynthesis and metabolism

## UDP-MurNAc biosynthesis, Fru-6P => UDP-MurNAc (module M00995, complete in this genome)
(1) D-Fructose 6-phosphate => D-Glucosamine 6-phosphate. L-Glutamine + D-Fructose 6-phosphate <=> L-Glutamate + D-Glucosamine 6-phosphate (R00768, EC 2.6.1.16). Catalysed by glutamine---fructose-6-phosphate transaminase (isomerizing): RHOA_0365, glmS (RHOA_0830).
(2) D-Glucosamine 6-phosphate <=> alpha-D-Glucosamine 1-phosphate. alpha-D-Glucosamine 1-phosphate <=> D-Glucosamine 6-phosphate (R02060, EC 5.4.2.10). Catalysed by phosphoglucosamine mutase: glmM (RHOA_5832).
(3) alpha-D-Glucosamine 1-phosphate => N-Acetyl-alpha-D-glucosamine 1-phosphate. Acetyl-CoA + alpha-D-Glucosamine 1-phosphate <=> CoA + N-Acetyl-alpha-D-glucosamine 1-phosphate (R05332, EC 2.3.1.157). Catalysed by bifunctional UDP-N-acetylglucosamine pyrophosphorylase / glucosamine-1-phosphate N-acetyltransferase: glmU (RHOA_0831).
(4) N-Acetyl-alpha-D-glucosamine 1-phosphate => UDP-N-acetyl-alpha-D-glucosamine. UTP + N-Acetyl-alpha-D-glucosamine 1-phosphate <=> Diphosphate + UDP-N-acetyl-alpha-D-glucosamine (R00416, EC 2.7.7.23). Catalysed by bifunctional UDP-N-acetylglucosamine pyrophosphorylase / glucosamine-1-phosphate N-acetyltransferase: glmU.
(5) UDP-N-acetyl-alpha-D-glucosamine => UDP-N-acetyl-3-(1-carboxyvinyl)-D-glucosamine. Phosphoenolpyruvate + UDP-N-acetyl-alpha-D-glucosamine <=> UDP-N-acetyl-3-(1-carboxyvinyl)-D-glucosamine + Orthophosphate (R00660, EC 2.5.1.7). Catalysed by UDP-N-acetylglucosamine 1-carboxyvinyltransferase: murA (RHOA_1091), murA (RHOA_3093).
(6) UDP-N-acetyl-3-(1-carboxyvinyl)-D-glucosamine => UDP-N-acetylmuramate. UDP-N-acetylmuramate + NAD+ <=> UDP-N-acetyl-3-(1-carboxyvinyl)-D-glucosamine + NADH + H+ (R03191, EC 1.3.1.98). Catalysed by UDP-N-acetylmuramate dehydrogenase: murB (RHOA_0891). Alternatively: UDP-N-acetylmuramate + NADP+ <=> UDP-N-acetyl-3-(1-carboxyvinyl)-D-glucosamine + NADPH + H+ (R03192, EC 1.3.1.98). Catalysed by UDP-N-acetylmuramate dehydrogenase: murB.

## UDP-Glc biosynthesis, Glc => UDP-Glc (module M00549, complete in this genome)
(1) alpha-D-Glucose => alpha-D-Glucose 6-phosphate. ATP + alpha-D-Glucose <=> ADP + alpha-D-Glucose 6-phosphate (R01786, EC 2.7.1.2). Catalysed by glucokinase: glk (RHOA_1531).
(2) alpha-D-Glucose 6-phosphate <=> D-Glucose 1-phosphate. D-Glucose 1-phosphate <=> alpha-D-Glucose 6-phosphate (R00959, EC 5.4.2.2). Catalysed by phosphoglucomutase: pgm (RHOA_2193).
(3) D-Glucose 1-phosphate <=> UDP-glucose. UTP + D-Glucose 1-phosphate <=> Diphosphate + UDP-glucose (R00289, EC 2.7.7.9). Catalysed by UTP--glucose-1-phosphate uridylyltransferase: celA (RHOA_5242).

## UDP-Xyl/L-Ara biosynthesis, UDP-Glc => UDP-Xyl => UDP-L-Ala (module M00997, complete in this genome)
(1) UDP-glucose => UDP-glucuronate. UDP-glucose + H2O + 2 NAD+ <=> UDP-glucuronate + 2 NADH + 2 H+ (R00286, EC 1.1.1.22). Catalysed by UDPglucose 6-dehydrogenase: rkpK (RHOA_1585).
(2) UDP-glucuronate => UDP-D-xylose. UDP-glucuronate <=> UDP-D-xylose + CO2 (R01384, EC 4.1.1.35). Catalysed by UDP-glucuronate decarboxylase: RHOA_1586, RHOA_5289.
(3) UDP-D-xylose <=> UDP-L-arabinose. UDP-L-arabinose <=> UDP-D-xylose (R01473, EC 5.1.3.5). Catalysed by UDP-arabinose 4-epimerase: exoB (RHOA_5286).

## GDP-Man biosynthesis, Fru-6P => GDP-Man (module M01000, complete in this genome)
(1) D-Fructose 6-phosphate <=> D-Mannose 6-phosphate. D-Mannose 6-phosphate <=> D-Fructose 6-phosphate (R00772, EC 5.3.1.8). Catalysed by mannose-1-phosphate guanylyltransferase / mannose-6-phosphate isomerase: cpsB (RHOA_5617).
(2) D-Mannose 6-phosphate <=> D-Mannose 1-phosphate (R01818, EC 5.4.2.8). Catalysed by phosphomannomutase: exoC (RHOA_5243).
(3) D-Mannose 1-phosphate <=> GDP-mannose. GTP + D-Mannose 1-phosphate <=> Diphosphate + GDP-mannose (R00885, EC 2.7.7.13). Catalysed by mannose-1-phosphate guanylyltransferase / mannose-6-phosphate isomerase: cpsB.

## UDP-Galf biosynthesis, UDP-Glc => UDP-Galf (module M01004, complete in this genome)
(1) UDP-glucose <=> UDP-alpha-D-galactose (R00291, EC 5.1.3.2). Catalysed by UDP-glucose 4-epimerase: galE (RHOA_1868).
(2) UDP-alpha-D-galactose <=> UDP-alpha-D-galactofuranose (R00505, EC 5.4.99.9). Catalysed by UDP-galactopyranose mutase: glf (RHOA_1937), RHOA_5285.

## UDP-MurNAc biosynthesis, anhMurNAc => UDP-MurNAc (module M00996, partly present)
(1) 1,6-Anhydro-N-acetyl-beta-muramate => N-Acetylmuramic acid 6-phosphate. ATP + 1,6-Anhydro-N-acetyl-beta-muramate + H2O <=> ADP + N-Acetylmuramic acid 6-phosphate (R12755, EC 2.7.1.170). Catalysed by anhydro-N-acetylmuramic acid kinase: anmK (RHOA_2883).
(2) N-Acetylmuramic acid 6-phosphate => N-Acetylmuramate. Reaction R11785. No gene is listed for this step.
(3) N-Acetylmuramate => N-Acetylmuramic acid alpha-1-phosphate. Reaction R11024. No gene is listed for this step.
(4) N-Acetylmuramic acid alpha-1-phosphate => UDP-N-acetylmuramate. N-Acetylmuramic acid alpha-1-phosphate + UTP <=> UDP-N-acetylmuramate + Diphosphate (R11025, EC 2.7.7.99). Catalysed by N-acetyl-alpha-D-muramate 1-phosphate uridylyltransferase: murU (RHOA_2906).

## Further reactions
UDP-glucuronate <=> UDP-D-galacturonate (R01385, EC 5.1.3.6). Catalysed by UDP-glucuronate 4-epimerase: RHOA_1377.
UDP-N-acetyl-alpha-D-glucosamine <=> UDP-N-acetyl-D-mannosamine (R00420, EC 5.1.3.14). Catalysed by UDP-N-acetylglucosamine 2-epimerase (non-hydrolysing): epsC (RHOA_2448).
N-Acetyl-D-mannosamine 6-phosphate <=> N-Acetyl-D-glucosamine 6-phosphate. N-Acetyl-D-glucosamine 6-phosphate <=> N-Acetyl-D-mannosamine 6-phosphate (R02087, EC 5.1.3.9). Catalysed by N-acylglucosamine-6-phosphate 2-epimerase: nanE (RHOA_5051).
N-Acetyl-D-glucosamine 6-phosphate => D-Glucosamine 6-phosphate. N-Acetyl-D-glucosamine 6-phosphate + H2O <=> D-Glucosamine 6-phosphate + Acetate (R02059, EC 3.5.1.25). Catalysed by N-acetylglucosamine-6-phosphate deacetylase: agaAII (RHOA_1383).
Chitobiose => N-Acetyl-D-glucosamine. Chitobiose + H2O <=> 2 N-Acetyl-D-glucosamine (R00022, EC 3.2.1.52). Catalysed by beta-N-acetylhexosaminidase: RHOA_5797.
N-Acetylmuramic acid 6-phosphate <=> N-Acetyl-D-glucosamine 6-phosphate. (R)-Lactate + N-Acetyl-D-glucosamine 6-phosphate <=> N-Acetylmuramic acid 6-phosphate + H2O (R08555, EC 4.2.1.126). Catalysed by N-acetylmuramic acid 6-phosphate etherase: murQ (RHOA_1382).
alpha-D-Glucose 6-phosphate <=> beta-D-Fructose 6-phosphate (R02740, EC 5.3.1.9). Catalysed by glucose-6-phosphate isomerase: pgi (RHOA_2586).
alpha-D-Glucose 6-phosphate <=> D-Fructose 6-phosphate (R13199, EC 5.3.1.9). Catalysed by glucose-6-phosphate isomerase: pgi.
D-Glucose 1-phosphate <=> ADP-glucose. ATP + D-Glucose 1-phosphate <=> Diphosphate + ADP-glucose (R00948, EC 2.7.7.27). Catalysed by glucose-1-phosphate adenylyltransferase: glgC (RHOA_1734).
D-Glucose 1-phosphate <=> CDP-glucose. CTP + D-Glucose 1-phosphate <=> Diphosphate + CDP-glucose (R00956, EC 2.7.7.33). Catalysed by glucose-1-phosphate cytidylyltransferase: rfbF (RHOA_0169).
1,4-beta-D-Xylan => D-Xylose. D-Xylose + 1,4-beta-D-Xylan <=> 1,4-beta-D-Xylan + H2O (R01433, EC 3.2.1.37). Catalysed by xylan 1,4-beta-xylosidase: xynB (RHOA_2112).
UDP-L-arabinose <=> UDP-L-arabinofuranose (R09009, EC 5.4.99.9). Catalysed by UDP-galactopyranose mutase: glf, RHOA_5285.
D-Mannose => D-Mannose 6-phosphate. Protein N(pi)-phospho-L-histidine + D-Mannose <=> Protein histidine + D-Mannose 6-phosphate (R02630, EC 2.7.1.191). Catalysed by mannose PTS system EIIA component: RHOA_2293.
GDP-mannose => GDP-D-mannuronate. GDP-mannose + H2O + 2 NAD+ <=> GDP-D-mannuronate + 2 NADH + 2 H+ (R00880, EC 1.1.1.132). Catalysed by GDP-mannose 6-dehydrogenase: algD (RHOA_PB0089).
D-Fructose => D-Fructose 6-phosphate. ATP + D-Fructose <=> ADP + D-Fructose 6-phosphate (R00760, EC 2.7.1.4). Catalysed by fructokinase: RHOA_0366, scrK (RHOA_0583), mak (RHOA_1675).
D-Glucose => alpha-D-Glucose 6-phosphate. Protein N(pi)-phospho-L-histidine + D-Glucose <=> Protein histidine + alpha-D-Glucose 6-phosphate (R02738, EC 2.7.1.199). Catalysed by glucose PTS system EIICB or EIICBA component: ptsG (RHOA_0163).

## Other genes on the map
nanA (RHOA_5355): N-acetylneuraminate lyase [K01639; EC 4.1.3.3]
gmd (RHOA_5433): GDP-mannose 4,6-dehydratase [K01711; EC 4.2.1.47]
RHOA_5432: NAD-dependent epimerase/dehydratase family protein [K15856; EC 1.1.1.281]
RHOA_5752: NAD-dependent epimerase/dehydratase family protein [K12454; EC 5.1.3.10]

## Modules complete in this genome
UDP-Glc biosynthesis, Glc => UDP-Glc (M00549)
UDP-GlcNAc biosynthesis, prokaryotes, Fru-6P => UDP-GlcNAc (M00909)
UDP-MurNAc biosynthesis, Fru-6P => UDP-MurNAc (M00995)
UDP-Xyl/L-Ara biosynthesis, UDP-Glc => UDP-Xyl => UDP-L-Ala (M00997)
UDP-GlcA/GalA biosynthesis, UDP-Glc => UDP-GlcA => UDP-GalA (M00999)
UDP-Galf biosynthesis, UDP-Glc => UDP-Galf (M01004)
GDP-Man biosynthesis, Fru-6P => GDP-Man (M01000)
